# Protein biosynthesis > aminoacyl-tRNA synthetase activities > phenylalanine-tRNA ligase

Organism: Chlamydomonas reinhardtii
Source: MapMan bin assignment (PLAZA 5.0)

Genes assigned to this bin (1):
- CHLRE_02g079600v5 (uncharacterized protein)

Identifier: 17.2.15
Parent bin: Protein biosynthesis > aminoacyl-tRNA synthetase activities
